Organism: Marilutibacter penaei. Proteins placed by automatic annotation (unreviewed entries).

Sub-pathway: L-glutamate from L-proline
Step 2 of 2: L-glutamate gamma-semialdehyde dehydrogenase (EC 1.2.1.88); proline dehydrogenase (EC 1.5.5.2). Genes: putA (H4F99_01780, A0A7W3YDN1)
  L-glutamate 5-semialdehyde + NAD(+) + H2O = L-glutamate + NADH + 2 H(+) [RHEA:30235]
  L-proline + a quinone = (S)-1-pyrroline-5-carboxylate + a quinol + H(+) [RHEA:23784]

Pathway: L-proline degradation into L-glutamate (amino-acid degradation) in Marilutibacter penaei.
